Fe-Mo cofactor biosynthesis in Streptococcus parasanguinis ATCC 15912

Class: Cofactor biosynthesis. Proteins placed by automatic annotation (unreviewed entries).

Other members. Genes: HMPREF0833_11344 (F8DKK2)
